GDP-D-rhamnose biosynthesis

Organism: Picea abies
Source: Plant Reactome R-PAB-1119428

Inferred computationally, by protein orthology, from the curated rice pathway; names of forms and residue numbers follow that pathway's proteins.

Parent pathway: Carbohydrate metabolism

Steps:

Step 1. GDP-mannose 4,6-dehydratase
Equation: GDP-Man [cytosol] => H2O [cytosol] + GDP-4-dehydro-6-deoxy-D-mannose [cytoplasm]
Catalysed by: GDP-mannose 4,6-dehydratase [Golgi membrane], GDP-mannose 4,6-dehydratase activity (EC 4.2.1.47)
Where:
  GDP-Man = GDP-alpha-D-mannose(2-)
  GDP-4-dehydro-6-deoxy-D-mannose = GDP-4-dehydro-6-deoxy-alpha-D-mannose
  GDP-mannose 4,6-dehydratase = any of Homologues of UDP-glucuronate 4-epimerase (LOC_OS09G32670.1), MA_28209g0010, MA_110148g0010, MA_174294g0010, Homologues of dihydroflavonol-4-reductase (LOC_OS03G08624.1)
  Homologues of UDP-glucuronate 4-epimerase (LOC_OS09G32670.1) = any of MA_7812317g0010, MA_23152g0010, MA_52763g0010, MA_8899718g0010, MA_52380g0010, MA_182869g0020, MA_10433313g0010, MA_10391309g0010, MA_10436536g0010
  Homologues of dihydroflavonol-4-reductase (LOC_OS03G08624.1) = any of MA_10434523g0010, MA_10122110g0010
Leads on, in another pathway, to: GDP-L-fucose synthase (in GDP-L-fucose biosynthesis I (from GDP-D-mannose))

Genes (14): MA_10122110g0010, MA_10391309g0010, MA_10433313g0010, MA_10434523g0010, MA_10436536g0010, MA_110148g0010, MA_174294g0010, MA_182869g0020, MA_23152g0010, MA_28209g0010, MA_52380g0010, MA_52763g0010, MA_7812317g0010, MA_8899718g0010